Carbohydrate metabolism > starch metabolism > biosynthesis > starch synthase activities > starch synthase (SSIII)
Cucumis sativus, MapMan bin assignment (MapMan store resource 536)

Identifier: 3.2.2.4.3
Parent bin: Carbohydrate metabolism > starch metabolism > biosynthesis > starch synthase activities

Genes assigned to this bin (1):
- csav3_1g010740
